Mycena albidolilacea CBHHK002 v1.0 (Mycalb1)

Carbohydrate-active enzymes of this genome, by CAZy family (JGI protein ids).
Taxonomy ID: 1033008
Lineage: cellular organisms; Eukaryota; Opisthokonta; Fungi; Dikarya; Basidiomycota; Agaricomycotina; Agaricomycetes; Agaricomycetidae; Agaricales; Marasmiineae; Mycenaceae; Mycena
PMID: 38942024
Glycoside Hydrolases (GH) in 586 proteins; GlycosylTransferases (GT) in 147 proteins; Polysaccharide Lyases (PL) in 45 proteins; Carbohydrate Esterases (CE) in 83 proteins; Auxiliary Activitys (AA) in 253 proteins; Carbohydrate-Binding Modules (CBM) in 187 proteins

GH1 (3): 872221; 434552; 364471
GH2 (6): 866947; 781433; 871442; 793360; 830902; 783015
GH3 (27): 896949; 863116; 984228; 910877; 874628; 869550; 171021; 489819; 721403; 772626; 50954; 840586; 925502; 784849; 896169; 955971; 739948; 444259; 807320; 955981; 702341; 874659; 865361; 1072069; 386252; 920592; 1072754
GH5 (46): 703801; 892621; 653129; 900721; 720551; 956795; 921547; 737064; 879027; 373779; 153061; 689726; 853506; 1078433; 957687; 279025; 992629; 308190; 825145; 992784; 976355; 831730; 965770; 1010789; 1002702; 965772; 764719; 844088; 507713; 872838; 724108; 137565; 1078414; 838105; 889574; 694681; 814683; 837065; 308206; 925960; 957693; 1089910; 309097; 881689; 915889; 690552
GH6 (2): 993859; 775043
GH7 (6): 517267; 671275; 1086608; 674019; 675303; 731955
GH7+CBM1 (6): 760254; 918598; 918998; 902219; 962129; 936917
GH9 (1): 16745
GH10 (3): 959764; 1000272; 873337
GH10+CBM1 (1): 913135
GH11 (2): 791890; 918459
GH11+CBM1 (2): 925330; 922959
GH12 (6): 921694; 1002057; 113989; 973842; 1035578; 876452
GH13 (10): 1030157; 969298; 1008819; 865621; 697422; 834717; 932709; 265137; 841630; 1020774
GH13+CBM20 (1): 974648
GH13+CBM20+CBM20 (1): 863963
GH13+GH133 (1): 1076523
GH13+GT5 (1): 747072
GH15 (2): 952543; 866487
GH15+CBM20 (2): 190503; 798072
GH16 (60): 957671; 1049651; 850325; 742368; 949427; 763955; 973334; 735321; 770183; 755774; 977848; 947583; 682201; 1041295; 880621; 837592; 1017534; 878645; 1049561; 957600; 742395; 910005; 425505; 792510; 794255; 1087572; 925590; 896765; 1030419; 971308; 936638; 1083538; 213384; 811387; 780110; 788171; 834170; 978142; 429464; 926480; 445657; 807243; 790556; 521016; 833559; 764011; 181362; 697858; 699965; 926963; 721675; 418322; 770172; 851324; 709947; 716429; 793550; 837591; 798905; 892250
GH17 (6): 831735; 982766; 990714; 786293; 969408; 838900
GH18 (26): 727418; 717469; 893384; 694929; 1078720; 1011858; 717483; 965882; 717488; 853158; 935353; 195958; 940154; 1033970; 700173; 965883; 720736; 353458; 915908; 676996; 925845; 854490; 773460; 738767; 1022459; 682494
GH18+CBM5 (3): 258438; 743884; 775750
GH18+CBM5+CBM5 (1): 471392
GH18+CBM50 (2): 977835; 1044220
GH18+CBM50+CBM50+CBM50 (2): 960586; 803911
GH18+GH55 (1): 734525
GH20 (5): 962917; 784442; 1003733; 834058; 164926
GH23 (1): 869448
GH24 (4): 967162; 1046496; 938552; 704220
GH25 (2): 952800; 415171
GH27 (3): 963522; 709674; 846853
GH27+CBMnc (1): 840332
GH28 (29): 166751; 916195; 920145; 1025392; 879313; 712052; 769761; 992275; 878602; 980854; 774791; 970570; 816250; 765094; 846875; 753483; 918630; 1005843; 910918; 1074930; 1086138; 881276; 888797; 926154; 1074929; 865039; 976271; 916910; 951587
GH29 (8): 963960; 802103; 770114; 847999; 952558; 774278; 878726; 410679
GH30 (8): 897634; 709908; 937796; 799032; 1078276; 713223; 984372; 970411
GH30+CBM1 (1): 920945
GH31 (13): 654012; 754666; 145132; 955652; 927138; 742678; 913319; 1054326; 862342; 927430; 754735; 1081000; 938851
GH31+GH72 (1): 1040380
GH32 (1): 287403
GH35 (11): 940843; 984268; 761344; 724935; 664055; 1077874; 926570; 920971; 921042; 171412; 179090
GH37 (3): 839339; 648452; 679357
GH38 (7): 913440; 1078386; 717434; 935053; 1085427; 1076950; 1081858
GH39 (2): 1077001; 963982
GH43 (10): 169653; 896488; 1031498; 1015058; 810350; 679949; 987133; 996914; 917731; 854921
GH43+CBM35 (5): 1083493; 925938; 834159; 418153; 850131
GH43+CBM91 (3): 1029314; 712303; 927800
GH43+CBMnc (3): 701636; 783931; 927226
GH44 (2): 750043; 1023849
GH45 (2): 202211; 505289
GH47 (17): 1087273; 841606; 422248; 327938; 178625; 686100; 841209; 900206; 841221; 1030238; 970303; 911414; 981791; 255997; 837327; 872521; 837182
GH51 (8): 812519; 848394; 941597; 842862; 214734; 351806; 961920; 214747
GH53 (1): 968295
GH54 (2): 872076; 704753
GH54+CBM42 (9): 954110; 922113; 925420; 860475; 508235; 1012768; 280513; 861740; 684418
GH55 (16): 927314; 332873; 979403; 967090; 847920; 1075346; 645853; 986185; 825733; 778180; 959369; 319328; 821361; 721960; 914067; 1075010
GH55+GH76 (1): 1075004
GH62+CBM1 (2): 1013144; 1089651
GH63 (1): 1079748
GH67 (1): 748291
GH71 (17): 877128; 955776; 997146; 691298; 791019; 902946; 686790; 996352; 794694; 910599; 839632; 835803; 950184; 713476; 862044; 700186; 916754
GH71+GH76 (1): 869991
GH72 (1): 971838
GH72+CBM43 (4): 840524; 822086; 907723; 907675
GH74 (1): 1029095
GH74+CBM1 (1): 771510
GH75 (5): 972745; 1087237; 944488; 895227; 155640
GH76 (5): 849765; 741988; 699879; 854922; 194716
GH78 (4): 751354; 1090013; 315693; 787941
GH79 (20): 838013; 261332; 850011; 966346; 722310; 51922; 957371; 839316; 925950; 1083866; 1040372; 703534; 926428; 1083867; 403723; 996127; 971390; 702361; 1026167; 1016809
GH81+CBM92 (1): 998367
GH85 (1): 760777
GH88 (1): 135030
GH92 (9): 840623; 1007622; 774886; 833539; 241836; 1012373; 430632; 783134; 970923
GH93 (5): 1001883; 681233; 984261; 912601; 805057
GH95 (5): 765299; 900318; 963110; 1088195; 855816
GH105 (4): 913061; 926689; 1035590; 981488
GH114 (2): 875533; 875535
GH115 (1): 766825
GH125 (2): 863475; 752421
GH128 (13): 797935; 710722; 853801; 947096; 930160; 921830; 890769; 793521; 940686; 891466; 915962; 686658; 250928
GH131+CBM1 (1): 679823
GH135 (10): 787608; 1040085; 968799; 722717; 1078599; 886773; 715884; 344518; 903432; 886763
GH140 (1): 751801
GH152 (9): 491050; 968112; 343070; 925646; 122306; 926204; 921057; 842077; 1083228
GH154 (1): 922702
GH195 (1): 969205
GHnc (16): 661845; 794096; 924433; 937993; 940336; 1081212; 1084203; 864493; 1078428; 918498; 206749; 935093; 787165; 959513; 679321; 961942
GT1 (25): 688393; 902195; 702916; 837689; 929980; 1028686; 723274; 777739; 941348; 765286; 346130; 792346; 1089634; 968640; 835606; 932479; 709377; 977602; 280337; 198780; 792334; 1054558; 756356; 70791; 915751
GT2 (18): 838367; 907772; 700553; 57807; 20497; 741033; 460216; 921328; 1083990; 666055; 795554; 977263; 500420; 776798; 1089486; 1071708; 1018398; 750942
GT3 (3): 705168; 1077395; 965398
GT4 (6): 923615; 873230; 888347; 142479; 763303; 955569
GT8 (9): 1050433; 899865; 823743; 379307; 899960; 931619; 902093; 865256; 719601
GT15 (10): 863441; 872779; 894407; 883172; 701956; 872776; 928814; 894369; 884731; 784992
GT17 (1): 861389
GT20 (3): 837826; 466864; 874482
GT21 (1): 477166
GT22 (3): 781735; 117074; 921413
GT24 (1): 747806
GT31 (1): 772056
GT32 (2): 677396; 337254
GT33 (1): 849861
GT35 (1): 890224
GT39 (5): 760745; 923214; 1075130; 694606; 785309
GT48 (6): 940941; 885100; 752140; 979457; 1084800; 925042
GT49 (1): 776500
GT50 (1): 872327
GT57 (2): 729189; 830635
GT58 (1): 873170
GT59 (1): 771122
GT66 (1): 772844
GT69 (10): 953943; 766443; 4326; 876851; 871599; 752769; 793124; 72069; 973696; 793109
GT76 (2): 907335; 860811
GT90 (5): 698741; 936646; 714014; 698765; 774988
GTnc (26): 689640; 874699; 363104; 174315; 972720; 962155; 948767; 704642; 891038; 656549; 1025500; 1003941; 762771; 646999; 910591; 965208; 746189; 774998; 720713; 841783; 871590; 946658; 972690; 708772; 724248; 676369
PL1 (10): 703879; 919533; 1073889; 1080005; 976673; 1001844; 241638; 722474; 1021777; 1070862
PL3 (3): 971413; 969238; 1084363
PL4 (6): 1072150; 1083898; 1002473; 209165; 878750; 1034888
PL8 (2): 844920; 421558
PL14 (5): 731443; 697365; 872085; 868878; 799207
PL20 (6): 717535; 687499; 996136; 979752; 996121; 986697
PL26 (1): 28596
PL35 (3): 939743; 511307; 851315
PL38 (8): 861833; 806617; 695405; 748866; 863384; 788758; 771662; 920662
PL42 (1): 864331
CE1 (1): 919234
CE1+CBM1 (5): 910806; 720678; 921145; 978216; 988595
CE4 (19): 755603; 865905; 953026; 1053815; 397921; 21767; 894257; 858392; 925298; 775133; 791433; 720500; 850717; 874370; 944703; 894535; 766336; 239633; 720476
CE4+CBM13 (3): 758088; 696267; 867705
CE4+CBM50+CBM50+CBM50 (1): 731761
CE5 (10): 971472; 680335; 909505; 883679; 765154; 801623; 974564; 673975; 694404; 721030
CE5+CBM1 (2): 955505; 1031281
CE8 (14): 277380; 853589; 766519; 1035145; 1002893; 1038769; 710398; 190122; 1003365; 765090; 927286; 974382; 910629; 920149
CE9 (1): 923601
CE12 (4): 265651; 1054499; 844602; 911259
CE15 (2): 723471; 690115
CE15+CE15 (1): 747621
CE16 (8): 715325; 898253; 212201; 1053927; 1008357; 720424; 853678; 790146
CEnc (7): 916914; 999941; 815078; 790133; 978267; 675537; 838288
AA1 (36): 919105; 492012; 832898; 936993; 888218; 887149; 906374; 755976; 699210; 814099; 927003; 767028; 1076385; 997080; 954736; 854345; 913101; 783055; 936377; 323460; 1076959; 860133; 971271; 1085343; 906767; 923196; 801649; 1076388; 952935; 1073308; 1085256; 927628; 886301; 1082161; 895541; 1024689
AA2 (26): 977965; 1087578; 896294; 1051486; 723630; 278613; 817726; 858182; 690034; 895855; 973004; 1089860; 975691; 1024579; 719385; 721885; 712761; 1036500; 941875; 910749; 251887; 816391; 896318; 909625; 990280; 207839
AA3 (120): 1055365; 1008639; 1079952; 938599; 759989; 892840; 774897; 663264; 1086603; 833665; 721602; 1044567; 728508; 904063; 1073124; 754755; 947808; 954315; 944244; 746256; 208266; 833069; 929368; 904328; 890561; 857412; 745819; 897510; 779565; 913679; 987931; 722472; 401796; 1028699; 701347; 1037024; 826111; 781317; 917278; 1011787; 910802; 979580; 766167; 838936; 977775; 892889; 895925; 935970; 665596; 210406; 972528; 916864; 919006; 905854; 708090; 917917; 894732; 968836; 1023805; 858342; 1081110; 711512; 1089522; 840650; 977506; 1025610; 724325; 781325; 935387; 886170; 35404; 1085369; 971627; 212676; 1036894; 943752; 1085076; 991919; 1001744; 958988; 984877; 968944; 780796; 1080942; 442081; 649248; 102789; 917717; 853114; 383280; 917921; 909375; 1007694; 169211; 1012999; 892751; 822219; 920059; 245159; 862386; 809779; 1036912; 715288; 920067; 1087679; 784688; 870976; 763748; 839576; 190217; 882527; 914396; 691386; 1071959; 744498; 949905; 272685; 892757; 706127; 1089782
AA3+CBM1 (1): 1011994
AA5 (32): 1036381; 879120; 853749; 793119; 839641; 885170; 1051371; 855941; 872386; 898337; 836166; 853739; 1085073; 1081430; 1017091; 966834; 830532; 911379; 830491; 1053457; 879755; 920947; 822781; 1035819; 853887; 887849; 855849; 685690; 845180; 908468; 768962; 890529
AA6 (3): 1083784; 881079; 1020941
AA7 (10): 390041; 771831; 900363; 890701; 1001238; 902398; 944473; 853623; 739257; 850001
AA8+AA3 (1): 929983
AA9 (12): 1024361; 924561; 657172; 1005024; 1024252; 43272; 178157; 768931; 1078861; 744161; 826805; 705413
AA9+CBM1 (3): 703951; 1022843; 321941
AA12 (1): 954822
AA14 (4): 957112; 1078162; 901384; 130131
AA16 (2): 482407; 948172
CBM1 (6): 943307; 897258; 893346; 1001894; 249015; 253342
CBM1+CE16 (2): 1028020; 249397
CBM1+CE3 (2): 76456; 924174
CBM1+CEnc (1): 782860
CBM1+GH10 (3): 918879; 696600; 1053770
CBM1+GH27 (1): 744922
CBM1+GH3 (1): 743724
CBM1+GH43+CBM91 (1): 977577
CBM1+GH5 (8): 1027817; 916696; 996256; 1030017; 932511; 930177; 419357; 902097
CBM1+GH6 (1): 452560
CBM12 (1): 860902
CBM13 (21): 247640; 902702; 520070; 706060; 824006; 696609; 893799; 841528; 812387; 945632; 887177; 1055004; 519711; 1087565; 1088510; 421189; 902675; 1086817; 873618; 894021; 976463
CBM13+AA7 (1): 853550
CBM13+CBM13 (9): 442795; 941100; 735141; 879254; 1019909; 783270; 875314; 856482; 720514
CBM18+CBM18+GH18 (4): 887752; 325411; 147912; 1079830
CBM18+GH16 (1): 846621
CBM18+GH18 (1): 725187
CBM21 (4): 132107; 970603; 361055; 670604
CBM21+GH13 (1): 877849
CBM48 (1): 649331
CBM48+GH13 (1): 29159
CBM50 (6): 867726; 1044001; 804526; 847244; 842493; 743944
CBM50+CBM50 (4): 698125; 643490; 969071; 626896
CBM50+CBM50+CBM50 (2): 709002; 705483
CBM50+CBM50+CBM50+CBM50 (1): 717528
CBM50+CBM50+CBM50+CBM50+CBM50+CBM50 (3): 865744; 999952; 837468
CBM50+CBM50+CBM50+CBM50+CBM50+CBM50+CBM50 (2): 950897; 908397
CBM50+CBM50+CBM50+CBM50+CBM50+CBM50+CBM50+CBM50+CBM50 (1): 752957
CBM50+CBM50+GH18 (1): 1051404
CBM52 (1): 1013557
CBM52+CBM52 (4): 841328; 875606; 1033906; 1075223
CBM67 (2): 821232; 968516
CBM67+CBM67 (17): 221777; 770090; 1013842; 691866; 807685; 877527; 426810; 1081824; 820639; 1011100; 1088880; 789013; 846373; 903032; 782629; 679817; 747572
CBM67+CBM67+GH78 (2): 938689; 1013616
CBM92 (2): 890876; 890893